# RNA polymerase - Spiroplasma chrysopicola
KEGG pathway scr03020
Organism: Spiroplasma chrysopicola (Prokaryotes > Bacteria > Mycoplasmatota > Spiroplasma)
The steps and any description are KEGG's general ones. This genome's genes are matched to them by orthology.
Class: Genetic Information Processing > Transcription

Genes
  rpoB (SCHRY_v1c00470): DNA-directed RNA polymerase subunit beta [K03043; EC 2.7.7.6]
  rpoC (SCHRY_v1c00480): DNA-directed RNA polymerase subunit beta' [K03046; EC 2.7.7.6]
  rpoA (SCHRY_v1c02200): DNA-directed RNA polymerase subunit alpha [K03040; EC 2.7.7.6]
  SCHRY_v1c01630: DNA directed RNA polymerase subunit delta [K03048]
